RNA processing > RNA surveillance > exosome complex > associated co-factor activities > SUPERKILLER (SKI) regulation complex > RNA helicase component SKI2
Carica papaya, MapMan bin assignment (PLAZA 5.0)

Identifier: 16.4.1.2.6.1
Parent bin: RNA processing > RNA surveillance > exosome complex > associated co-factor activities > SUPERKILLER (SKI) regulation complex

Genes assigned to this bin (1):
- Cpa.g.sc112.72
